Pathway: Biotin metabolism - Neobacillus novalis
KEGG pathway nnv00780
Organism: Neobacillus novalis (Prokaryotes > Bacteria > Bacilli > Neobacillus)
Derived from the reference map by orthology, which does not show that the pathway is active here.
Class: Metabolism > Metabolism of cofactors and vitamins

Biotin (vitamin H or vitamin B7) is the essential cofactor of biotin-dependent carboxylases, such as pyruvate carboxylase and acetyl-CoA carboxylase. Mammals cannot synthesize biotin, while in bacteria, fungi, and plants it is synthesized from pimelate thioester through different pathways. In E. coli and many organisms, pimelate thioester is derived from malonyl-ACP. The pathway starts with the methylation to malonyl-ACP methyl ester, followed by the fatty acid chain elongation cycle to form pimeloyl-ACP methyl ester, which is then demethylated to form pimeloyl-ACP. Pimeloyl-ACP is converted to biotin through the final four steps in the biotin bicyclic ring assembly, which are conserved among biotin-producing organisms. In B. subtilis, biotin is derived from pimeloyl-ACP formed by oxidative cleavage of long-chain acyl-ACPs. Some bacteria synthesize biotin from pimeloyl-CoA derived from pimelate. Biotin is covalently attached to biotin-dependent carboxylase by biotin protein ligase, also known as holocarboxylase synthase in mammals, to form an active holocarboxylase. After degradation of the biotinylated carboxylase into biocytin, it is further degraded by biotinidase to release free biotin, which is recycled in holocarboxylase synthesis. Biotin is catabolized by beta-oxidation of the valeric acid side chain or oxidation of sulfur in the heterocyclic ring.

Pimeloyl-ACP biosynthesis, BioC-BioH pathway, malonyl-ACP => pimeloyl-ACP (module M00572, partly present):
1) Malonyl-[acyl-carrier protein] => Malonyl-[acp] methyl ester. Reaction R09543. No gene is listed for this step.
2) Malonyl-[acp] methyl ester => 3-Ketoglutaryl-[acp] methyl ester. Malonyl-[acp] methyl ester + Malonyl-[acyl-carrier protein] <=> 3-Ketoglutaryl-[acp] methyl ester + CO2 + Acyl-carrier protein (R10115, EC 2.3.1.179). Catalysed by 3-oxoacyl-[acyl-carrier-protein] synthase II: fabF (QNH39_07945).
3) 3-Ketoglutaryl-[acp] methyl ester => 3-Hydroxyglutaryl-[acp] methyl ester. 3-Ketoglutaryl-[acp] methyl ester + NADPH + H+ <=> 3-Hydroxyglutaryl-[acp] methyl ester + NADP+ (R10116, EC 1.1.1.100). Catalysed by 3-oxoacyl-[acyl-carrier protein] reductase: fabG (QNH39_09495), QNH39_09860, fabG (QNH39_11280), QNH39_11960, QNH39_14150, fabG (QNH39_14610), QNH39_16690, fabG (QNH39_21275), QNH39_24765.
4) 3-Hydroxyglutaryl-[acp] methyl ester => Enoylglutaryl-[acp] methyl ester. 3-Hydroxyglutaryl-[acp] methyl ester <=> Enoylglutaryl-[acp] methyl ester + H2O (R10117, EC 4.2.1.59). Catalysed by 3-hydroxyacyl-[acyl-carrier-protein] dehydratase: fabZ (QNH39_26705).
5) Enoylglutaryl-[acp] methyl ester => Glutaryl-[acp] methyl ester. Enoylglutaryl-[acp] methyl ester + NADPH + H+ <=> Glutaryl-[acp] methyl ester + NADP+ (R10118, EC 1.3.1.10). Catalysed by enoyl-[acyl-carrier protein] reductase I: fabI (QNH39_08100).
6) Glutaryl-[acp] methyl ester => 3-Ketopimeloyl-[acp] methyl ester. Glutaryl-[acp] methyl ester + Malonyl-[acyl-carrier protein] <=> 3-Ketopimeloyl-[acp] methyl ester + CO2 + Acyl-carrier protein (R10119, EC 2.3.1.179). Catalysed by 3-oxoacyl-[acyl-carrier-protein] synthase II: fabF.
7) 3-Ketopimeloyl-[acp] methyl ester => 3-Hydroxypimeloyl-[acp] methyl ester. 3-Ketopimeloyl-[acp] methyl ester + NADPH + H+ <=> 3-Hydroxypimeloyl-[acp] methyl ester + NADP+ (R10120, EC 1.1.1.100). Catalysed by 3-oxoacyl-[acyl-carrier protein] reductase: fabG, QNH39_09860, QNH39_11960, QNH39_14150, QNH39_16690, QNH39_24765.
8) 3-Hydroxypimeloyl-[acp] methyl ester => Enoylpimeloyl-[acp] methyl ester. 3-Hydroxypimeloyl-[acp] methyl ester <=> Enoylpimeloyl-[acp] methyl ester + H2O (R10121, EC 4.2.1.59). Catalysed by 3-hydroxyacyl-[acyl-carrier-protein] dehydratase: fabZ.
9) Enoylpimeloyl-[acp] methyl ester => Pimeloyl-[acyl-carrier protein] methyl ester. Enoylpimeloyl-[acp] methyl ester + NADPH + H+ <=> Pimeloyl-[acyl-carrier protein] methyl ester + NADP+ (R10122, EC 1.3.1.10). Catalysed by enoyl-[acyl-carrier protein] reductase I: fabI.
10) Pimeloyl-[acyl-carrier protein] methyl ester => Pimeloyl-[acyl-carrier protein]. Reaction R09725. No gene is listed for this step.

Further reactions:
- Biotin => Biotinyl-5'-AMP. ATP + Biotin <=> Diphosphate + Biotinyl-5'-AMP (R01074, EC 6.3.4.15). Catalysed by BirA family transcriptional regulator, biotin operon repressor / biotin---[acetyl-CoA-carboxylase] ligase: QNH39_17390.
- Biotinyl-5'-AMP => Holo-[carboxylase]. Biotinyl-5'-AMP + Apo-[carboxylase] <=> AMP + Holo-[carboxylase] (R05145, EC 6.3.4.15). Catalysed by BirA family transcriptional regulator, biotin operon repressor / biotin---[acetyl-CoA-carboxylase] ligase: QNH39_17390.
